Organism: Cucumis sativus L.
Source: MapMan bin assignment (PLAZA 5.0)

Genes assigned to this bin (6):
CsaV3_7G027050, CsaV3_2G012710, CsaV3_6G052620, CsaV3_1G040670, CsaV3_2G026680, CsaV3_4G035850

MapMan bin: Protein modification > phosphorylation > AGC protein kinase superfamily > protein kinase (AGC-VII/NDR)
Identifier: 18.4.6.4
Parent bin: Protein modification > phosphorylation > AGC protein kinase superfamily
